One subsystem of Gut microbiome atlas model msp_0505, a genome-scale metabolic model of unclassified Oscillibacter (metagenomic species pangenome msp_0505): 9 reactions.
The model file names no subsystems; reactions are grouped by the subsystem or pathway that their identifiers have in BiGG, VMH, KEGG or MetaCyc, so a group may be only a fragment of its pathway.

- 2 6-7-Dimethyl-8--1-D-ribityllumazine → Riboflavin + 4--1-D-Ribitylamino-5-aminouracil in the cytosol. 6,7-Dimethyl-8-(1-D-ribityl)lumazine:6,7-dimethyl-8-(1-D-ribityl) (EC 2.5.1.9), no gene assigned.
- ATP + Riboflavin → ADP + FMN in the cytosol. ATP:riboflavin 5'-phosphotransferase (EC 2.7.1.26), no gene assigned.
- ATP + FMN → PPi + FAD in the cytosol. ATP:FMN adenylyltransferase (EC 2.7.7.2), no gene assigned.
- H2O + FMN → Phosphate + H+ + Riboflavin in the cytosol. Riboflavin-5-phosphate phosphohydrolase (acid optimum) (EC 3.1.3.2), no gene assigned.
- 3 H2O + GTP → PPi + Formate + H+ + 2,5-Diamino-6-(5'-phosphoribosylamino)-4-pyrimidineone in the cytosol. GTP 7,8-8,9-dihydrolase (pyrophosphate-forming) (EC 3.5.4.25), no gene assigned.
- H2O + H+ + 2,5-Diamino-6-(5'-phosphoribosylamino)-4-pyrimidineone → NH3 + 5-Amino-6--5-phosphoribosylaminouracil in the cytosol. 2,5-Diamino-6-hydroxy-4-(5-phosphoribosylamino)-pyrimidine (EC 3.5.4.26), no gene assigned.
- NADPH + H+ + 5-Amino-6--5-phosphoribosylaminouracil → NADP + 5-Amino-6--5-phosphoribitylaminouracil in the cytosol. 5-amino-6-(5-phosphoribitylamino)uracil:NADP+ 1'-oxidoreductase (EC 1.1.1.193), no gene assigned.
- H2O + 5-Amino-6--5-phosphoribitylaminouracil → Phosphate + H+ + 4--1-D-Ribitylamino-5-aminouracil in the cytosol. pyrimidine phosphatase (EC 3.1.3.-), no gene assigned.
- D-Ribulose5-phosphate → Formate + H+ + 3-4-dihydroxy-2-butanone4-phosphate in the cytosol. 3,4-Dihydroxy-2-butanone 4-phosphate synthase (EC 4.1.99.12), no gene assigned.

Subsystem: Riboflavin metabolism